A KEGG organism pathway
Organism: Budorcas taxicolor (takin) (Eukaryotes > Animals > Mammals > Artiodactyla)
Derived from the reference map by orthology, which does not show that the pathway is active here.

Interactions and regulation (reference wiring, genes placed by orthology):
Key: -> activation, -| inhibition, => induced expression, =| repressed expression, --- binding, -+- dissociation, ..> indirect effect, -/- lost interaction, ... state change.
AGT -> AGTR1
AGTR1 -> TGFB2/TGFB3; TGFB1 (indirect effect)
TGFB1 -> TGFBR2
TGFB2/TGFB3 -> TGFBR2
TGFBR1 phosphorylates SMAD2/SMAD3
SMAD2/SMAD3 -> SMAD4
Calcium cation -> PRKCA group (PRKCA, PRKCB, PRKCD, PRKCE, PRKCZ)
PRKCA group -> MAPK3/MAPK1; MAPK11 group (MAPK11, MAPK12, MAPK14, MAPK13); MAPK8/MAPK10/MAPK9 (phosphorylation, indirect effect)
PRKCA group -> NOX1/CYBB/NOX4 (indirect effect)
MAPK11 group -> JUN; RELA/NFKB1 (indirect effect)
MAPK11 group -> SMAD2/SMAD3 (phosphorylation, indirect effect)
JUN => TGFB1; AGER; VEGFA group (VEGFA, VEGFB, VEGFC, VEGFD); 128065365 [CCL2]; SERPINE1; SELE; 128044434 [VCAM1]/128044435 [VCAM1]; 128050899 [ICAM1]/128051541 [ICAM1]; MMP2; IL1A/IL1B; IL6; CXCL8; TNF; F3; EDN1; THBD
RELA/NFKB1 => AGER; VEGFA group; 128065365 [CCL2]; SERPINE1; SELE; 128044434 [VCAM1]/128044435 [VCAM1]; 128050899 [ICAM1]/128051541 [ICAM1]; MMP2; IL1A/IL1B; IL6; CXCL8; TNF; F3; EDN1; THBD
MAPK3/MAPK1 -> JUN; RELA/NFKB1 (indirect effect)
MAPK3/MAPK1 -> SMAD2/SMAD3 (phosphorylation, indirect effect)
MAPK8/MAPK10/MAPK9 -> JUN; RELA/NFKB1 (indirect effect)
[Protein]-N(epsilon)-(carboxymethyl)lysine/[Protein]-N(epsilon)-(carboxyethyl)lysine/[Protein]-pyrraline -> AGER
AGER -> NOX1/CYBB/NOX4; DIAPH1
AGER -> PLCD1 group (PLCD1, PLCD4, PLCD3, PLCB2, PLCB1, PLCB4, PLCB3, PLCG1, PLCG2, PLCE1); PIK3CB group (PIK3CB, PIK3CD, PIK3CA, PIK3R3, PIK3R2, PIK3R1) (indirect effect)
AGER -> JAK2 (phosphorylation)
PLCD1 group -> Diacylglycerol; D-myo-Inositol 1,4,5-trisphosphate
Diacylglycerol -> PRKCA group
DIAPH1 -> RAC1/CDC42 (indirect effect)
RAC1/CDC42 -> MAPK8/MAPK10/MAPK9; MAPK11 group (indirect effect)
PIK3CB group -> AKT3/AKT2/AKT1; CASP3 (indirect effect)
AKT3/AKT2/AKT1 -> RELA/NFKB1 (indirect effect)
JAK2 -> STAT3; STAT1/STAT3; STAT5B/128065012 [STAT5A] (phosphorylation)
STAT3 => PIM1; NFATC1
PIM1 -> NFATC1 (indirect effect)
STAT5B/128065012 [STAT5A] => CCND1
STAT1/STAT3 => COL1A2/COL1A1
HRAS/KRAS/NRAS -> MAPK3/MAPK1; MAPK11 group (indirect effect)
N-Acylsphingosine -> MAPK8/MAPK10/MAPK9; MAPK11 group (indirect effect)
MAPK11 group -> FOXO1; BAX (indirect effect)
MAPK11 group -| BCL2 (indirect effect)
BAX -> CASP3 (indirect effect)
BCL2 -> CASP3 (indirect effect)
MAPK8/MAPK10/MAPK9 -> FOXO1; BAX (indirect effect)
MAPK8/MAPK10/MAPK9 -| BCL2 (indirect effect)
NOS3 -> MAPK11 group; MAPK8/MAPK10/MAPK9 (indirect effect)
AGER -> PRKCB (indirect effect)
PRKCB -> MAPK8/MAPK10/MAPK9 (indirect effect)
MAPK8/MAPK10/MAPK9 -> EGR1 (indirect effect)

Genes:
PIK3CB (128045803): phosphatidylinositol 4,5-bisphosphate 3-kinase catalytic subunit beta isoform [K00922; EC 2.7.1.153]
PIK3CD (128061813): phosphatidylinositol 4,5-bisphosphate 3-kinase catalytic subunit delta isoform isoform X1 [K00922; EC 2.7.1.153]
PIK3CA (128068699): phosphatidylinositol 4,5-bisphosphate 3-kinase catalytic subunit alpha isoform [K00922; EC 2.7.1.153]
PLCG1 (128058189): 1-phosphatidylinositol 4,5-bisphosphate phosphodiesterase gamma-1 isoform X1 [K01116; EC 3.1.4.11]
MMP2 (128062791): 72 kDa type IV collagenase [K01398; EC 3.4.24.24]
CDK4 (128047322): cyclin-dependent kinase 4 [K02089; EC 2.7.11.22]
BAX (128064207): apoptosis regulator BAX [K02159]
BCL2 (128067358): apoptosis regulator Bcl-2 isoform X1 [K02161]
CASP3 (128068336): caspase-3 [K02187; EC 3.4.22.56]
NFKB1 (128049417): nuclear factor NF-kappa-B p105 subunit isoform X1 [K02580]
PIK3R3 (128044474): phosphatidylinositol 3-kinase regulatory subunit gamma [K02649]
PIK3R2 (128050540): phosphatidylinositol 3-kinase regulatory subunit beta [K02649]
PIK3R1 (128066235): phosphatidylinositol 3-kinase regulatory subunit alpha [K02649]
PRKCA (128065393): protein kinase C alpha type isoform X1 [K02677; EC 2.7.11.13]
HRAS (128068689): GTPase HRas isoform X1 [K02833]
TNF (128056772): tumor necrosis factor [K03156]
F3 (128045094): tissue factor [K03901]
THBD (128058329): thrombomodulin [K03907]
SERPINE1 (128069199): plasminogen activator inhibitor 1 [K03982]
AGTR1 (128048751): type-1 angiotensin II receptor [K04166]
MAPK3 (128043958): mitogen-activated protein kinase 3 [K04371; EC 2.7.11.24]
MAPK1 (128062160): mitogen-activated protein kinase 1 [K04371; EC 2.7.11.24]
IL1A (128056679): interleukin-1 alpha [K04383]
TGFBR2 (128048354): TGF-beta receptor type-2 [K04388; EC 2.7.11.30]
RAC1 (128043471): ras-related C3 botulinum toxin substrate 1 [K04392]
CDC42 (128066401): cell division control protein 42 homolog isoform X1 [K04393]
MAPK8 (128047244): mitogen-activated protein kinase 8 isoform X1 [K04440; EC 2.7.11.24]
MAPK10 (128049619): mitogen-activated protein kinase 10 [K04440; EC 2.7.11.24]
MAPK9 (128051495): mitogen-activated protein kinase 9 isoform X1 [K04440; EC 2.7.11.24]
MAPK11 (128047426): mitogen-activated protein kinase 11 [K04441; EC 2.7.11.24]
MAPK12 (128048391): mitogen-activated protein kinase 12 [K04441; EC 2.7.11.24]
MAPK14 (128055294): mitogen-activated protein kinase 14 [K04441; EC 2.7.11.24]
MAPK13 (128055801): mitogen-activated protein kinase 13 [K04441; EC 2.7.11.24]
NFATC1 (128067290): nuclear factor of activated T-cells, cytoplasmic 1 isoform X1 [K04446]
JAK2 (128052316): tyrosine-protein kinase JAK2 [K04447; EC 2.7.10.2]
JUN (128044447): transcription factor Jun [K04448]
AKT3 (128061491): RAC-gamma serine/threonine-protein kinase [K04456; EC 2.7.11.1]
AKT2 (128063870): RAC-beta serine/threonine-protein kinase [K04456; EC 2.7.11.1]
AKT1 (128067048): RAC-alpha serine/threonine-protein kinase [K04456; EC 2.7.11.1]
SMAD2 (128067292): mothers against decapentaplegic homolog 2 [K04500]
SMAD4 (128067298): mothers against decapentaplegic homolog 4 [K04501]
CCND1 (128069030): G1/S-specific cyclin-D1 [K04503]
IL1B (128056569): interleukin-1 beta [K04519]
TGFBR1 (128051987): TGF-beta receptor type-1 [K04674; EC 2.7.11.30]
STAT3 (128065049): signal transducer and activator of transcription 3 isoform X1 [K04692]
PIM1 (128056115): serine/threonine-protein kinase pim-1 [K04702; EC 2.7.11.1]
RELA (128068546): transcription factor p65 [K04735]
IL6 (128046952): interleukin-6 [K05405]
VEGFA (128055613): vascular endothelial growth factor A [K05448]
VEGFC (128068325): vascular endothelial growth factor C [K05449]
VEGFD (128070311): vascular endothelial growth factor D [K05449]
FN1 (128068063): fibronectin isoform X1 [K05717]
128071425: fibronectin-like [K05717]
DIAPH1 (128051121): protein diaphanous homolog 1 [K05740]
PLCD1 (128046331): 1-phosphatidylinositol 4,5-bisphosphate phosphodiesterase delta-1 [K05857; EC 3.1.4.11]
PLCD4 (128064257): 1-phosphatidylinositol 4,5-bisphosphate phosphodiesterase delta-4 isoform X1 [K05857; EC 3.1.4.11]
PLCD3 (128064784): 1-phosphatidylinositol 4,5-bisphosphate phosphodiesterase delta-3 isoform X1 [K05857; EC 3.1.4.11]
PLCB2 (128054050): 1-phosphatidylinositol 4,5-bisphosphate phosphodiesterase beta-2 [K05858; EC 3.1.4.11]
PLCB1 (128058011): 1-phosphatidylinositol 4,5-bisphosphate phosphodiesterase beta-1 [K05858; EC 3.1.4.11]
PLCB4 (128058303): 1-phosphatidylinositol 4,5-bisphosphate phosphodiesterase beta-4 [K05858; EC 3.1.4.11]
PLCB3 (128068545): 1-phosphatidylinositol 4,5-bisphosphate phosphodiesterase beta-3 [K05858; EC 3.1.4.11]
PLCG2 (128063111): 1-phosphatidylinositol 4,5-bisphosphate phosphodiesterase gamma-2 [K05859; EC 3.1.4.11]
PLCE1 (128067818): 1-phosphatidylinositol 4,5-bisphosphate phosphodiesterase epsilon-1 [K05860; EC 3.1.4.11]
PRKCD (128044536): protein kinase C delta type [K06068; EC 2.7.11.13]
COL1A2 (128046458): collagen alpha-2(I) chain [K06236]
COL1A1 (128065257): collagen alpha-1(I) chain [K06236]
COL4A1 (128057793): collagen alpha-1(IV) chain [K06237]
COL4A2 (128057845): collagen alpha-2(IV) chain [K06237]
COL4A5 (128069713): collagen alpha-5(IV) chain [K06237]
COL4A4 (128070152): collagen alpha-4(IV) chain [K06237]
COL4A6 (128070154): collagen alpha-6(IV) chain [K06237]
COL4A3 (128071532): collagen alpha-3(IV) chain [K06237]
128050899: intercellular adhesion molecule 1 [K06490]
128051541: intercellular adhesion molecule 1 [K06490]
SELE (128061758): E-selectin [K06494]
128044434: vascular cell adhesion molecule 1 [K06527]
128044435: vascular cell adhesion molecule 1 [K06527]
CDKN1B (128047650): cyclin-dependent kinase inhibitor 1B [K06624]
FOXO1 (128057478): forkhead box protein O1 [K07201]
KRAS (128047937): GTPase KRas [K07827]
NRAS (128044537): GTPase NRas [K07828]
NOX1 (128070185): NADPH oxidase 1 [K08008]
EGR1 (128050654): early growth response protein 1 [K09203]
AGT (128048317): angiotensinogen [K09821]
CXCL8 (128049958): interleukin-8 [K10030]
STAT1 (128071221): signal transducer and activator of transcription 1-alpha/beta [K11220]
128065012: signal transducer and activator of transcription 5A [K11223]
STAT5B (128064838): signal transducer and activator of transcription 5B isoform X1 [K11224]
NOS3 (128046225): nitric oxide synthase, endothelial isoform X1 [K13242; EC 1.14.13.39]
TGFB1 (128063320): transforming growth factor beta-1 proprotein [K13375]
TGFB2 (128061503): transforming growth factor beta-2 proprotein [K13376]
TGFB3 (128053888): transforming growth factor beta-3 proprotein [K13377]
128065365: C-C motif chemokine 2 [K14624]
EDN1 (128056360): endothelin-1 isoform X1 [K16366]
VEGFB (128068711): vascular endothelial growth factor B isoform X1 [K16858]
PRKCE (128055243): protein kinase C epsilon type [K18050; EC 2.7.11.13]
PRKCZ (128061175): protein kinase C zeta type isoform X1 [K18952; EC 2.7.11.13]
PRKCB (128066420): protein kinase C beta type [K19662; EC 2.7.11.13]
COL3A1 (128043774): collagen alpha-1(III) chain [K19720]
AGER (128056470): advanced glycosylation end product-specific receptor [K19722]
CYBB (128070075): cytochrome b-245 heavy chain [K21421; EC 1.-.-.-]
NOX4 (128068809): NADPH oxidase 4 [K21423; EC 1.6.3.-]
SMAD3 (128054493): mothers against decapentaplegic homolog 3 [K23605]

Name of this pathway: AGE-RAGE signaling pathway in diabetic complications - Budorcas taxicolor (takin)
KEGG pathway btax04933
Class: Human Diseases > Endocrine and metabolic disease
